EMBL GEMs Melioribacter roseus P3M 2: Methionine Metabolism
Organism: Melioribacter roseus P3M 2
18 reactions and 13 genes.
The model file names no subsystems; reactions are grouped by the subsystem or pathway that their identifiers have in BiGG, VMH, KEGG or MetaCyc, so a group may be only a fragment of its pathway.

1. Homoserine O trans acetylase, EC 2.3.1.31
   Acetyl-CoA + L-Homoserine <-> CoA + O Acetyl L homoserine  (cytosol)
   Genes: WP_014856196.1 or WP_014856197.1

2. O acetylhomoserine  thiol  lyase, EC 2.5.1.49
   Hydrogen sulfide + O Acetyl L homoserine -> Acetate + H+ + L-Homocysteine  (cytosol)
   Genes: WP_014856196.1 or WP_081489455.1

3. Adenosylhomocysteinase, EC 3.3.1.1
   S-Adenosyl-L-homocysteine + H2O <-> Adenosine + L-Homocysteine  (cytosol)
   Genes: WP_014856049.1

4. Cystathionine beta synthase, EC 4.2.1.22
   L-Homocysteine + L-Serine -> L-Cystathionine + H2O  (cytosol)
   Genes: WP_014857084.1

5. Cystathionine b-lyase, EC 4.4.1.8
   L-Cystathionine + H2O -> L-Homocysteine + Ammonium + Pyruvate  (cytosol)

6. Homocysteine S-methyltransferase, EC 2.1.1.10
   S-Adenosyl-L-methionine + L-Homocysteine -> S-Adenosyl-L-homocysteine + H+ + L-Methionine  (cytosol)
   Genes: WP_014857151.1

7. Cytosine 5 methyltransferase, EC 2.1.1.37
   S-Adenosyl-L-methionine + Cytosine <-> S-Adenosyl-L-homocysteine + H+ + 5-Methylcytosine  (cytosol)

8. Methionine adenosyltransferase, EC 2.5.1.6
   ATP + H2O + L-Methionine -> S-Adenosyl-L-methionine + Phosphate + Diphosphate  (cytosol)
   Genes: WP_041355975.1

9. Methionine g lyase, EC 4.4.1.11
   H2O + L-Methionine -> 2-Oxobutanoate + Ammonium + Methanethiol  (cytosol)
   Genes: WP_014857086.1

10. Methionine oxidation (spontaneous)
   Hydrogen peroxide + L-Methionine -> H2O + L-Methionine Sulfoxide  (cytosol)
   Genes: none (spontaneous)

11. L-methionine-S-oxide reductase, EC 1.8.4.14
   L-Methionine Sulfoxide + Reduced thioredoxin -> H2O + L-Methionine + Oxidized thioredoxin  (cytosol)
   Genes: WP_014856707.1

12. Methionine oxidation 2 (spontaneous)
   Hydrogen peroxide + L-Methionine -> H2O + L-methionine-R-sulfoxide  (cytosol)
   Genes: none (spontaneous)

13. L-methionine-R-sulfoxide reductase, EC 1.8.4.14
   L-methionine-R-sulfoxide + Reduced thioredoxin -> H2O + L-Methionine + Oxidized thioredoxin  (cytosol)
   Genes: WP_014856707.1

14. Methionine synthase, EC 2.1.1.13
   5-Methyltetrahydrofolate + L-Homocysteine -> H+ + L-Methionine + 5,6,7,8-Tetrahydrofolate  (cytosol)
   Genes: WP_014856345.1 or WP_014856756.1 or WP_014856757.1 or WP_051015877.1

15. METS, EC 2.1.1.13
   5-Methyltetrahydrofolate + L-Homocysteine -> L-Methionine + 5,6,7,8-Tetrahydrofolate  (cytosol)
   Genes: WP_014856345.1

16. Homoserine O-succinyltransferase, EC 2.3.1.46
   L-Homoserine + Succinyl-CoA -> CoA + O-Succinyl-L-homoserine  (cytosol)

17. O-succinylhomoserine lyase (L-cysteine), EC 2.5.1.48
   L-Cysteine + O-Succinyl-L-homoserine -> L-Cystathionine + H+ + Succinate  (cytosol)
   Genes: WP_014856196.1

18. O-succinylhomoserine lyase (H2S), EC 2.5.1.48
   Hydrogen sulfide + O-Succinyl-L-homoserine -> H+ + L-Homocysteine + Succinate  (cytosol)
   Genes: WP_014856196.1

Genes: WP_014856049.1, WP_014856196.1, WP_081489455.1, WP_014857084.1, WP_014857151.1, WP_014856197.1, WP_041355975.1, WP_014857086.1, WP_014856345.1, WP_014856756.1, WP_014856757.1, WP_051015877.1, WP_014856707.1